# Arginine and proline metabolism - Pectobacterium peruviense
KEGG pathway ppeu00330
Organism: Pectobacterium peruviense (Prokaryotes > Bacteria > Enterobacteria > Pectobacterium)
Genes are placed on KEGG's reference pathway by orthology. The organism may not use every step.
Class: Metabolism > Amino acid metabolism

## Proline biosynthesis, glutamate => proline (module M00015, complete in this genome)
1) L-Glutamate => L-Glutamyl 5-phosphate. ATP + L-Glutamate <=> ADP + L-Glutamyl 5-phosphate (R00239, EC 2.7.2.11). Catalysed by glutamate 5-kinase: proB (DUT67_04905).
2) L-Glutamyl 5-phosphate => L-Glutamate 5-semialdehyde. L-Glutamate 5-semialdehyde + Orthophosphate + NADP+ <=> L-Glutamyl 5-phosphate + NADPH + H+ (R03313, EC 1.2.1.41). Catalysed by glutamate-5-semialdehyde dehydrogenase: proA (DUT67_04910).
3) L-Glutamate 5-semialdehyde <=> (S)-1-Pyrroline-5-carboxylate. L-Glutamate 5-semialdehyde <=> (S)-1-Pyrroline-5-carboxylate + H2O (R03314). Non-enzymatic.
4) (S)-1-Pyrroline-5-carboxylate <=> L-Proline. L-Proline + NADP+ <=> (S)-1-Pyrroline-5-carboxylate + NADPH + H+ (R01251, EC 1.5.1.2). Catalysed by pyrroline-5-carboxylate reductase: proC (DUT67_04075).

## Polyamine biosynthesis, arginine => agmatine => putrescine => spermidine (module M00133, partly present)
1) L-Arginine => Agmatine. L-Arginine <=> Agmatine + CO2 (R00566, EC 4.1.1.19). Catalysed by arginine decarboxylase: speA (DUT67_02895).
2) Agmatine => Putrescine. Reaction R01157. No gene is listed for this step.
3) New starting compound: S-Adenosyl-L-methionine => S-Adenosylmethioninamine. S-Adenosyl-L-methionine + H+ <=> S-Adenosylmethioninamine + CO2 (R00178, EC 4.1.1.50). Catalysed by S-adenosylmethionine decarboxylase: speD (DUT67_05755).
4) S-Adenosylmethioninamine + Putrescine => Spermidine. S-Adenosylmethioninamine + Putrescine <=> 5'-Methylthioadenosine + Spermidine (R01920, EC 2.5.1.16). Catalysed by spermidine synthase: speE (DUT67_05760).

## Further reactions
  (S)-1-Pyrroline-5-carboxylate <=> L-Proline. L-Proline + NAD+ <=> (S)-1-Pyrroline-5-carboxylate + NADH + H+ (R01248, EC 1.5.1.2). Catalysed by pyrroline-5-carboxylate reductase: proC.
  L-Ornithine => Putrescine. L-Ornithine <=> Putrescine + CO2 (R00670, EC 4.1.1.17). Catalysed by ornithine decarboxylase: DUT67_17395.
  Agmatine => N-Carbamoylputrescine. Agmatine + H2O <=> N-Carbamoylputrescine + Ammonia (R01416, EC 3.5.3.12). Catalysed by agmatine deiminase: aguA (DUT67_00960).
  N-Carbamoylputrescine => Putrescine. N-Carbamoylputrescine + H2O <=> Putrescine + CO2 + Ammonia (R01152, EC 3.5.1.53). Catalysed by N-carbamoylputrescine amidase: aguB (DUT67_00955).
  4-Aminobutyraldehyde => 4-Aminobutanoate. 4-Aminobutyraldehyde + NAD+ + H2O <=> 4-Aminobutanoate + NADH + H+ (R02549, EC 1.2.1.19). Catalysed by aminobutyraldehyde dehydrogenase: patD (DUT67_14270).
  Putrescine => 4-Aminobutyraldehyde. Putrescine + 2-Oxoglutarate <=> 4-Aminobutyraldehyde + L-Glutamate (R01155, EC 2.6.1.82). Catalysed by putrescine aminotransferase: ygjG (DUT67_14265).
  L-1-Pyrroline-3-hydroxy-5-carboxylate => Hydroxyproline. Hydroxyproline + NAD+ <=> L-1-Pyrroline-3-hydroxy-5-carboxylate + NADH + H+ (R03291, EC 1.5.1.2). Catalysed by pyrroline-5-carboxylate reductase: proC.
  L-1-Pyrroline-3-hydroxy-5-carboxylate => Hydroxyproline. Hydroxyproline + NADP+ <=> L-1-Pyrroline-3-hydroxy-5-carboxylate + NADPH + H+ (R03293, EC 1.5.1.2). Catalysed by pyrroline-5-carboxylate reductase: proC.
  L-erythro-4-Hydroxyglutamate => (4R)-4-Hydroxy-2-oxoglutarate. L-erythro-4-Hydroxyglutamate + 2-Oxoglutarate <=> (4R)-4-Hydroxy-2-oxoglutarate + L-Glutamate (R05052, EC 2.6.1.1). Catalysed by aspartate aminotransferase: DUT67_12190.
  L-erythro-4-Hydroxyglutamate => (4R)-4-Hydroxy-2-oxoglutarate. D-Aspartate + (4R)-4-Hydroxy-2-oxoglutarate <=> Oxaloacetate + L-erythro-4-Hydroxyglutamate (R05053, EC 2.6.1.21). Catalysed by D-alanine transaminase: DUT67_06935.

## Modules complete in this genome
  Proline biosynthesis, glutamate => proline (M00015)
